Fatty acids biosynthesis in Roseomonas gilardii U14-5

Genome GCF_001941945.1 (Alphaproteobacteria); 15 of 15 orthologous groups present.

- AccA, Acetyl-CoA carboxylase alpha subunit (COG0825; EC 6.4.1.2): RGI145_RS12655 (WP_075798637.1, 318 aa)
- AccB, Biotin carboxyl carrier protein (COG0511): RGI145_RS11225 (WP_075798398.1, 155 aa), RGI145_RS22275 (WP_075800693.1, 150 aa), RGI145_RS22295 (WP_075800697.1, 131 aa)
- AccC, Biotin carboxylase (COG0439; EC 6.3.4.14): RGI145_RS11230 (WP_075798399.1, 450 aa)
- AccD, Acetyl-CoA carboxylase beta subunit (COG0777; EC 6.4.1.2): RGI145_RS15750 (WP_075799095.1, 304 aa), RGI145_RS19250 (WP_075799649.1, 327 aa)
- FabD, Malonyl CoA-acyl carrier protein transacylase (COG0331; EC 2.3.1.39): RGI145_RS11370 (WP_075798425.1, 319 aa), RGI145_RS15770 (WP_075799099.1, 310 aa)
- FabH, 3-oxoacyl-[acyl-carrier-protein] synthase III (COG0332; EC 2.3.1.41;EC 2.3.1.180): RGI145_RS08815 (WP_075798062.1, 320 aa)
- FabG, 3-oxoacyl-[acyl-carrier-protein] reductase (COG1028; EC 1.1.1.100): RGI145_RS00870 (WP_075796850.1, 255 aa), RGI145_RS01200 (WP_075796896.1, 253 aa), RGI145_RS01830 (WP_083670288.1, 2509 aa), RGI145_RS05035 (WP_075797498.1, 249 aa), RGI145_RS06350 (WP_075797700.1, 255 aa), RGI145_RS07125 (WP_075797815.1, 264 aa), RGI145_RS07280 (WP_075797832.1, 265 aa), RGI145_RS07400 (WP_075797850.1, 341 aa), RGI145_RS10085 (WP_075798223.1, 262 aa), RGI145_RS10280 (WP_075799983.1, 246 aa), RGI145_RS11075 (WP_075798377.1, 235 aa), RGI145_RS11375 (WP_075798426.1, 245 aa), RGI145_RS11735 (WP_083670628.1, 262 aa), RGI145_RS11835 (WP_075800014.1, 287 aa), RGI145_RS13165 (WP_075798714.1, 251 aa), RGI145_RS13355 (WP_075798745.1, 301 aa), RGI145_RS13720 (WP_075798802.1, 252 aa), RGI145_RS14165 (WP_075798848.1, 270 aa), RGI145_RS14400 (WP_075798880.1, 265 aa), RGI145_RS14775 (WP_075798939.1, 249 aa), RGI145_RS14920 (WP_075800097.1, 237 aa), RGI145_RS15850 (WP_075800125.1, 708 aa), RGI145_RS15905 (WP_075799120.1, 249 aa), RGI145_RS16335 (WP_075799182.1, 243 aa), RGI145_RS16390 (WP_075799193.1, 250 aa), RGI145_RS18395 (WP_075799514.1, 258 aa), RGI145_RS18400 (WP_075799515.1, 278 aa), RGI145_RS18670 (WP_075799560.1, 259 aa), RGI145_RS18710 (WP_075799567.1, 240 aa), RGI145_RS19005 (WP_075799609.1, 261 aa), RGI145_RS19025 (WP_075799613.1, 252 aa), RGI145_RS20120 (WP_237183340.1, 248 aa), RGI145_RS20975 (WP_075800472.1, 260 aa), RGI145_RS21020 (WP_075800480.1, 264 aa), RGI145_RS21450 (WP_075800554.1, 247 aa), RGI145_RS21565 (WP_075800572.1, 275 aa), RGI145_RS22000 (WP_075800643.1, 249 aa), RGI145_RS22035 (WP_075800650.1, 230 aa), RGI145_RS22350 (WP_075800707.1, 253 aa), RGI145_RS22480 (WP_075800727.1, 243 aa), RGI145_RS22525 (WP_075800735.1, 249 aa), RGI145_RS24590 (WP_075801151.1, 237 aa)
- FabA, 3-hydroxymyristoyl/3-hydroxydecanoyl-[acyl carrier protein] dehydratase (COG0764; EC 4.2.1.59): RGI145_RS05790 (WP_075797616.1, 162 aa), RGI145_RS10365 (WP_019460065.1, 159 aa), RGI145_RS21485 (WP_075800561.1, 578 aa)
- FabI, Enoyl-[acyl-carrier-protein] reductase (COG0623; EC 1.3.1.9): RGI145_RS07380 (WP_075797846.1, 280 aa), RGI145_RS18835 (WP_075799588.1, 259 aa)
- FabB, 3-oxoacyl-[acyl-carrier-protein] synthase (COG0304; EC 2.3.1.41): RGI145_RS05780 (WP_208863973.1, 418 aa), RGI145_RS05785 (WP_075797615.1, 398 aa), RGI145_RS11385 (WP_051417835.1, 412 aa), RGI145_RS21465 (WP_075800557.1, 403 aa)
- PaaJ, Acetyl-CoA acetyltransferase (COG0183; EC 2.3.1.9): RGI145_RS00225 (WP_075796755.1, 396 aa), RGI145_RS00965 (WP_075796862.1, 379 aa), RGI145_RS18675 (WP_075799561.1, 391 aa), RGI145_RS19395 (WP_075799667.1, 400 aa), RGI145_RS20140 (WP_075800331.1, 389 aa), RGI145_RS24465 (WP_075801128.1, 397 aa)
- FadB, 3-hydroxyacyl-CoA dehydrogenase (COG1250; EC 1.1.1.35): RGI145_RS00235 (WP_075796756.1, 692 aa), RGI145_RS00845 (WP_075796847.1, 306 aa), RGI145_RS00960 (WP_075796861.1, 771 aa), RGI145_RS04125 (WP_237183271.1, 278 aa)
- CaiD, Enoyl-CoA hydratase/carnithine racemase (COG1024; EC 4.2.1.17;EC 4.2.1.149): RGI145_RS00235 (WP_075796756.1, 692 aa), RGI145_RS00270 (WP_075796762.1, 250 aa), RGI145_RS00560 (WP_075796807.1, 262 aa), RGI145_RS00960 (WP_075796861.1, 771 aa), RGI145_RS01320 (WP_075796909.1, 330 aa), RGI145_RS04885 (WP_083670423.1, 342 aa), RGI145_RS12155 (WP_075798556.1, 259 aa), RGI145_RS16470 (WP_075799209.1, 267 aa), RGI145_RS20065 (WP_075800317.1, 277 aa), RGI145_RS23895 (WP_075801012.1, 260 aa)
- CaiA, Acyl-CoA dehydrogenase (COG1960; EC 1.3.99.-): RGI145_RS00200 (WP_075796751.1, 402 aa), RGI145_RS00215 (WP_075796753.1, 384 aa), RGI145_RS00220 (WP_075796754.1, 398 aa), RGI145_RS00955 (WP_075796860.1, 594 aa), RGI145_RS11675 (WP_075798474.1, 403 aa), RGI145_RS14070 (WP_075798834.1, 378 aa), RGI145_RS16460 (WP_075799207.1, 389 aa), RGI145_RS20075 (WP_167668382.1, 551 aa), RGI145_RS20725 (WP_075800429.1, 380 aa), RGI145_RS20780 (WP_075800438.1, 387 aa), RGI145_RS21060 (WP_075800487.1, 408 aa), RGI145_RS21960 (WP_208864020.1, 387 aa), RGI145_RS22095 (WP_237183328.1, 384 aa), RGI145_RS24470 (WP_075801129.1, 384 aa)
- AcpP, Acyl carrier protein (COG0236): RGI145_RS01830 (WP_083670288.1, 2509 aa), RGI145_RS05795 (WP_027279903.1, 93 aa), RGI145_RS11380 (WP_019463379.1, 79 aa), RGI145_RS14530 (WP_167668287.1, 84 aa), RGI145_RS20260 (WP_037225191.1, 83 aa), RGI145_RS21495 (WP_269466560.1, 95 aa)
